L-arabinose degradation via L-ribulose in Demequina mangrovi

Class: Carbohydrate degradation. Proteins placed by automatic annotation (unreviewed entries).

Sub-pathway: D-xylulose 5-phosphate from L-arabinose (bacterial route)
Step 1 of 3: L-arabinose isomerase (EC 5.3.1.4). Genes: araA (SAMN05421637_2468, A0A1H7AB02)
  beta-L-arabinopyranose = L-ribulose [RHEA:14821]
